MapMan bin: Protein biosynthesis > organelle machinery > plastidial ribosome > large ribosomal subunit proteome > component psRPL24
Species: Fragaria vesca
Database: MapMan bin assignment (PLAZA 5.0)
Identifier: 17.7.2.1.22
Parent bin: Protein biosynthesis > organelle machinery > plastidial ribosome > large ribosomal subunit proteome

Genes assigned to this bin (1):
- FvH4_3g21600
